MapMan bin: Lipid metabolism > glycerolipid biosynthesis > triacylglycerol
Species: Magnolia biondii
Database: MapMan bin assignment (PLAZA 5.0)
Identifier: 5.2.3
Parent bin: Lipid metabolism > glycerolipid biosynthesis
Child terms with annotated genes: Lipid metabolism > glycerolipid biosynthesis > triacylglycerol > acyl-CoA:diacylglycerol acyltransferase activities (6); Lipid metabolism > glycerolipid biosynthesis > triacylglycerol > phospholipid:diacylglycerol acyltransferase activities (1)

Lipid metabolism > glycerolipid biosynthesis > triacylglycerol > acyl-CoA:diacylglycerol acyltransferase activities (6):
MBI01_g16599_MAGBIO, MBI04_g22930_MAGBIO, MBI04_g34188_MAGBIO, MBI04_g34189_MAGBIO, MBI04_g42536_MAGBIO, MBI19_g30285_MAGBIO

Lipid metabolism > glycerolipid biosynthesis > triacylglycerol > phospholipid:diacylglycerol acyltransferase activities (1):
- MBI17_g17032_MAGBIO
